Nicotinate and nicotinamide metabolism - Streptococcus suivaginalis
KEGG pathway ssuv00760
Organism: Streptococcus suivaginalis (Prokaryotes > Bacteria > Bacilli > Streptococcus)
Derived from the reference map by orthology, which does not show that the pathway is active here.
Only part of this genome's gene assignments is listed here.
Class: Metabolism > Metabolism of cofactors and vitamins

## Reactions
Deamino-NAD+ => NAD+. ATP + Deamino-NAD+ + Ammonia <=> AMP + Diphosphate + NAD+ (R00189, EC 6.3.1.5). Catalysed by NAD+ synthase: nadE (PXH68_07035).
Nicotinate D-ribonucleotide <=> Nicotinate. Nicotinate D-ribonucleotide + Diphosphate + ADP + Orthophosphate <=> Nicotinate + 5-Phospho-alpha-D-ribose 1-diphosphate + ATP + H2O + H+ (R01724, EC 6.3.4.21). Catalysed by nicotinate phosphoribosyltransferase: PXH68_07030.
Nicotinate D-ribonucleoside <=> Nicotinate. Nicotinate D-ribonucleoside + Orthophosphate <=> Nicotinate + alpha-D-Ribose 1-phosphate + H+ (R02295, EC 2.4.2.1). Catalysed by purine-nucleoside phosphorylase: deoD (PXH68_03410).
Nicotinamide-beta-riboside <=> Nicotinamide. Nicotinamide-beta-riboside + Orthophosphate <=> Nicotinamide + alpha-D-Ribose 1-phosphate (R02294, EC 2.4.2.1). Catalysed by purine-nucleoside phosphorylase: deoD.
